One subsystem of EMBL GEMs Flavobacterium crassostreae LPB0076, a genome-scale metabolic model of Flavobacterium crassostreae LPB0076: 3 reactions and 3 genes.
The model file names no subsystems; reactions are grouped by the subsystem or pathway that their identifiers have in BiGG, VMH, KEGG or MetaCyc, so a group may be only a fragment of its pathway.

- Fumarate + Menaquinol 6 => Succinate + Menaquinone 6 in the cytosol. FRD5 (EC 1.3.99.1), no gene assigned.
- NAD+ + Dihydrolipoamide => H+ + NADH + Lipoamide in the cytosol. Pyruvate dehydrogenase (dihydrolipoamide dehydrogenase) reversible (EC 1.8.1.4), encoded by WP_066334495.1 or WP_066336930.1.
- 2-Oxoglutarate + H+ + Lipoamide <=> CO2 + S Succinyldihydrolipoamide in the cytosol. Oxoglutarate dehydrogenase (lipoamide) (EC 1.2.4.2), encoded by WP_066335829.1.

Subsystem: TCA cycle